MapMan bin: Carbohydrate metabolism > starch metabolism > degradation > phosphorylation > glucan, water dikinase (GWD)
Species: Elaeis guineensis
Database: MapMan bin assignment (PLAZA 5.0)
Identifier: 3.2.3.1.1
Parent bin: Carbohydrate metabolism > starch metabolism > degradation > phosphorylation

Genes assigned to this bin (2):
- p5.00_sc00004_p0352
- p5.00_sc00036_p0219
